Isopentenyl diphosphate biosynthesis via DXP pathway in Microbispora catharanthi

Class: Isoprenoid biosynthesis. Proteins placed by automatic annotation (unreviewed entries).

Sub-pathway: isopentenyl diphosphate from 1-deoxy-D-xylulose 5-phosphate
Step 1 of 6: 1-deoxy-D-xylulose-5-phosphate reductoisomerase (EC 1.1.1.267). Genes: dxr (FH610_019830, A0A5N6BSF7)
  2-C-methyl-D-erythritol 4-phosphate + NADP(+) = 1-deoxy-D-xylulose 5-phosphate + NADPH + H(+) [RHEA:13717]
Step 2 of 6: 2-C-methyl-D-erythritol 4-phosphate cytidylyltransferase (EC 2.7.7.60). Genes: ispD (FH610_006615, A0A5N6C134)
  2-C-methyl-D-erythritol 4-phosphate + CTP + H(+) = 4-CDP-2-C-methyl-D-erythritol + diphosphate [RHEA:13429]
Step 3 of 6: 4-(cytidine 5'-diphospho)-2-C-methyl-D-erythritol kinase (EC 2.7.1.148). Genes: ispE (FH610_024925, A0A5N6BNU1)
  4-CDP-2-C-methyl-D-erythritol + ATP = 4-CDP-2-C-methyl-D-erythritol 2-phosphate + ADP + H(+) [RHEA:18437]
Step 4 of 6: 2-C-methyl-D-erythritol 2,4-cyclodiphosphate synthase (EC 4.6.1.12). Genes: ispF (FH610_039825, A0A5N6B422)
  4-CDP-2-C-methyl-D-erythritol 2-phosphate = 2-C-methyl-D-erythritol 2,4-cyclic diphosphate + CMP [RHEA:23864]
Step 5 of 6: (E)-4-hydroxy-3-methylbut-2-enyl-diphosphate synthase (flavodoxin) (EC 1.17.7.3). Genes: ispG (FH610_019840, A0A5N6BSN1)
  (2E)-4-hydroxy-3-methylbut-2-enyl diphosphate + oxidized [flavodoxin] + H2O + 2 H(+) = 2-C-methyl-D-erythritol 2,4-cyclic diphosphate + reduced [flavodoxin] [RHEA:43604]
Step 6 of 6: 4-hydroxy-3-methylbut-2-enyl diphosphate reductase (EC 1.17.7.4). Genes: ispH (FH610_025675, A0A5N6BP44)
  isopentenyl diphosphate + 2 oxidized [2Fe-2S]-[ferredoxin] + H2O = (2E)-4-hydroxy-3-methylbut-2-enyl diphosphate + 2 reduced [2Fe-2S]-[ferredoxin] + 2 H(+) [RHEA:24488]
  dimethylallyl diphosphate + 2 oxidized [2Fe-2S]-[ferredoxin] + H2O = (2E)-4-hydroxy-3-methylbut-2-enyl diphosphate + 2 reduced [2Fe-2S]-[ferredoxin] + 2 H(+) [RHEA:24825]
Step 6 of 6: 4-hydroxy-3-methylbut-2-enyl diphosphate reductase (EC 1.17.7.4). Genes: ispH (FH610_001510, A0A5N6C6A9)
  dimethylallyl diphosphate + 2 oxidized [2Fe-2S]-[ferredoxin] + H2O = (2E)-4-hydroxy-3-methylbut-2-enyl diphosphate + 2 reduced [2Fe-2S]-[ferredoxin] + 2 H(+) [RHEA:24825]
  isopentenyl diphosphate + 2 oxidized [2Fe-2S]-[ferredoxin] + H2O = (2E)-4-hydroxy-3-methylbut-2-enyl diphosphate + 2 reduced [2Fe-2S]-[ferredoxin] + 2 H(+) [RHEA:24488]
